One subsystem of EMBL GEMs Pseudoalteromonas denitrificans DSM 6059, a genome-scale metabolic model of Pseudoalteromonas denitrificans DSM 6059: 8 reactions and 5 genes.
The model file names no subsystems; reactions are grouped by the subsystem or pathway that their identifiers have in BiGG, VMH, KEGG or MetaCyc, so a group may be only a fragment of its pathway.

- Acetyl-CoA + H2O + 2,3,4,5-Tetrahydrodipicolinate => CoA + N Acetyl L 2 amino 6 oxopimelate in the cytosol. Tetrahydrodipicolinate acetyltransferase (EC 2.3.1.-, 2.3.1.89), encoded by WP_091983028.1.
- L-Glutamate + N Acetyl L 2 amino 6 oxopimelate => 2-Oxoglutarate + N6 Acetyl LL 2 6 diaminopimelate in the cytosol. Acetyl L L diaminopimelate aminotransferase, no gene assigned.
- H2O + N6 Acetyl LL 2 6 diaminopimelate <=> LL-2,6-Diaminoheptanedioate + Acetate in the cytosol. N6 acetyl LL 2 6 diaminoheptanedioate amidohydrolase, encoded by WP_091983845.1.
- (R)-2,3-Dihydroxy-3-methylpentanoate => H2O + R 2 Oxo 3 methylpentanoate in the cytosol. Dihydroxy acid dehydratase  2 3 dihydroxy 3 methylpentanoate, no gene assigned.
- H2O + L-Isoleucine + NAD+ <=> H+ + NADH + Ammonium + R 2 Oxo 3 methylpentanoate in the cytosol. Isoleucine dehydrogenase (EC 1.4.1.20, 1.4.1.9), encoded by WP_091982496.1.
- L-Glutamine + 5-[(5-phospho-1-deoxyribulos-1-ylamino)methylideneamino]-1-(5-phosphoribosyl)imidazole-4-carboxamide => 5-Amino-1-(5-Phospho-D-ribosyl)imidazole-4-carboxamide + D-erythro-1-(Imidazol-4-yl)glycerol 3-phosphate + L-Glutamate + 2 H+ in the cytosol. Imidazole glycerol 3 phosphate synthase (EC 2.4.2.-, 4.1.3.-, 4.3.2.), encoded by WP_091981700.1.
- Carbamoyl phosphate + L Ornithine <=> L-Citrulline + H+ + Phosphate in the cytosol. Ornithine carbamoyltransferase (EC 2.1.3.3), encoded by WP_091983710.1.
- O-Succinyl-L-homoserine + Methanethiol => H+ + L-Methionine + Succinate in the cytosol. O succinylhomoserine lyase  methanethiol (EC 4.2.99.9), no gene assigned.

Subsystem: Amino acids and related molecules